Organism: Fragaria vesca
Source: MapMan bin assignment (PLAZA 5.0)

Genes assigned to this bin (1):
- FvH4_3g27990

MapMan bin: RNA biosynthesis > transcriptional regulation > Homeobox  transcription factor superfamily > transcription factor (HOX)
Identifier: 15.5.3.7
Parent bin: RNA biosynthesis > transcriptional regulation > Homeobox  transcription factor superfamily
